One subsystem of EMBL GEMs Deinococcus reticulitermitis CGMCC 1 10218, a genome-scale metabolic model of Deinococcus reticulitermitis CGMCC 1 10218: 4 reactions and 4 genes.
The model file names no subsystems; reactions are grouped by the subsystem or pathway that their identifiers have in BiGG, VMH, KEGG or MetaCyc, so a group may be only a fragment of its pathway.

reaction | equation | compartment | EC | gene rule | PMID
Deoxyadenosine kinase | ATP + Deoxyadenosine → ADP + DAMP + H+ | cytosol | 2.7.1.76 | WP_092265800.1 | -
Deoxyguanosine kinase | ATP + Deoxyguanosine → ADP + DGMP + H+ | cytosol | 2.7.1.113, 2.7.1.145, 2.7.1.74 | WP_092265799.1 | -
Gnnuc | Guanosine + H2O → Guanine + D-Ribose | cytosol | 3.2.2.8 | WP_092263274.1 | -
Nucleoside diphosphate kinase  ATPIDP | ATP + IDP → ADP + ITP | cytosol | 2.7.4.6 | WP_092264582.1 | -

Subsystem: Purine metabolism